Tnfrsf1b
Organism: Mus musculus (translated from human by orthology)
Modification: phosphorylation
Evidence: text mining, prediction, high-throughput screens or automatic expansion of pathway diagrams; not curated as such by hand; the effect may be indirect
Protein name: Tumor necrosis factor receptor superfamily member 1B

Proteins and sites reported downstream:
- Rela: Ser534 [REACH; PMID 34150874]; Ser538 [REACH; PMID 34150874]